Organism: Yersinia pestis CO92
Source: YPES214092Cyc 21.5 (computationally predicted pathway/genome database)

Steps:
1. L-tyrosine + 2-oxoglutarate <=> 4-hydroxyphenylpyruvate + L-glutamate (EC 2.6.1.57, 2.6.1.5)
   enzyme: aromatic amino acid aminotransferase, encoded by aspC (YPO1410), tyrB (YPO0322)
2. 2 H+ + 4-hydroxyphenylpyruvate + oxygen => 4-hydroxyphenylacetate + CO2 + H2O (EC 1.2.3.13)
   no enzyme is linked to this step in the database
3. H+ + 4-hydroxyphenylacetate => 4-methylphenol + CO2 (EC 4.1.1.83)
   no enzyme is linked to this step in the database

Genes (2): YPO_RS08045, YPO_RS02620

The pathway described above is: tyrosine degradation IV (to 4-methylphenol)

Identifier: PWY-7514
Pathway class: L-tyrosine Degradation
Evidence: computational
